A KEGG organism pathway
Organism: Candidatus Nitrosocosmicus franklandianus (Prokaryotes > Archaea > Nitrososphaerota > Nitrosocosmicus)
Projected from a reference pathway through KEGG orthologs, so not all of it need apply to this organism.

Reaction sequence 1 (genes listed for only part of it)
1) Propanoyl-CoA => (S)-Methylmalonyl-CoA. Reaction R01859. No gene is listed for this step.
2) (S)-Methylmalonyl-CoA <=> (R)-Methylmalonyl-CoA. (R)-Methylmalonyl-CoA <=> (S)-Methylmalonyl-CoA (R02765, EC 5.1.99.1). Catalysed by methylmalonyl-CoA/ethylmalonyl-CoA epimerase: NFRAN_0332.
3) (R)-Methylmalonyl-CoA <=> Succinyl-CoA (R00833, EC 5.4.99.2). Catalysed by methylmalonyl-CoA mutase, N-terminal domain: mut (NFRAN_3103); methylmalonyl-CoA mutase, C-terminal domain: NFRAN_0115.

Further reactions
L-Leucine <=> 4-Methyl-2-oxopentanoate. L-Leucine + 2-Oxoglutarate <=> 4-Methyl-2-oxopentanoate + L-Glutamate (R01090, EC 2.6.1.42). Catalysed by branched-chain amino acid aminotransferase: ilvE (NFRAN_0772), ilvE (NFRAN_1912).
Acetyl-CoA <=> Acetoacetyl-CoA. 2 Acetyl-CoA <=> CoA + Acetoacetyl-CoA (R00238, EC 2.3.1.9). Catalysed by acetyl-CoA C-acetyltransferase: NFRAN_1853, NFRAN_3161.
Acetyl-CoA + Acetoacetyl-CoA => (S)-3-Hydroxy-3-methylglutaryl-CoA. (S)-3-Hydroxy-3-methylglutaryl-CoA + CoA <=> Acetyl-CoA + H2O + Acetoacetyl-CoA (R01978, EC 2.3.3.10). Catalysed by hydroxymethylglutaryl-CoA synthase: pksG (NFRAN_0240).
(S)-3-Hydroxyisobutyrate <=> (S)-Methylmalonate semialdehyde. (S)-3-Hydroxyisobutyrate + NAD+ <=> (S)-Methylmalonate semialdehyde + NADH + H+ (R05066, EC 1.1.1.31). Catalysed by 3-hydroxyisobutyrate dehydrogenase: garR (NFRAN_1035).
L-Valine <=> 3-Methyl-2-oxobutanoic acid. L-Valine + 2-Oxoglutarate <=> 3-Methyl-2-oxobutanoic acid + L-Glutamate (R01214, EC 2.6.1.42). Catalysed by branched-chain amino acid aminotransferase: ilvE.
L-Isoleucine <=> (S)-3-Methyl-2-oxopentanoic acid. L-Isoleucine + 2-Oxoglutarate <=> (S)-3-Methyl-2-oxopentanoic acid + L-Glutamate (R02199, EC 2.6.1.42). Catalysed by branched-chain amino acid aminotransferase: ilvE.

Name of this pathway: Valine, leucine and isoleucine degradation - Candidatus Nitrosocosmicus franklandianus
KEGG pathway nfn00280
Class: Metabolism > Amino acid metabolism
